Nicotinate and nicotinamide metabolism - Athalia rosae (coleseed sawfly)
KEGG pathway aroa00760
Organism: Athalia rosae (coleseed sawfly) (Eukaryotes > Animals > Insects > Hymenoptera)
Projected from a reference pathway through KEGG orthologs, so not all of it need apply to this organism.
Class: Metabolism > Metabolism of cofactors and vitamins

Reactions:
  Deamino-NAD+ => NAD+. ATP + Deamino-NAD+ + L-Glutamine + H2O <=> AMP + Diphosphate + NAD+ + L-Glutamate (R00257, EC 6.3.5.1). Catalysed by NAD+ synthase (glutamine-hydrolysing): Nadsyn (105691266).
  Nicotinate D-ribonucleotide <=> Nicotinate. Nicotinate D-ribonucleotide + Diphosphate + ADP + Orthophosphate <=> Nicotinate + 5-Phospho-alpha-D-ribose 1-diphosphate + ATP + H2O + H+ (R01724, EC 6.3.4.21). Catalysed by nicotinate phosphoribosyltransferase: Naprt (105685203).
  Nicotinate D-ribonucleotide => Nicotinate D-ribonucleoside. Nicotinate D-ribonucleotide + H2O <=> Nicotinate D-ribonucleoside + Orthophosphate (R03346, EC 3.1.3.5). Catalysed by 5'-nucleotidase: Nt5b (105688356); 5'-nucleotidase: 105688946.
  Nicotinate D-ribonucleoside <=> Nicotinate. Nicotinate D-ribonucleoside + Orthophosphate <=> Nicotinate + alpha-D-Ribose 1-phosphate + H+ (R02295, EC 2.4.2.1). Catalysed by purine-nucleoside phosphorylase: 105693539.
  Nicotinate D-ribonucleoside => Nicotinate D-ribonucleotide. Nicotinate D-ribonucleotide + ADP <=> Nicotinate D-ribonucleoside + ATP (R03347, EC 2.7.1.173). Catalysed by nicotinamide/nicotinate riboside kinase: Nrk1 (105689472).
  NAD+ => Nicotinamide. NAD+ + H2O <=> Nicotinamide + ADP-ribose (R00102, EC 3.2.2.6). Catalysed by NAD(+) hydrolase SARM1: Sarm (105690082).
  NAD+ => NADP+. ATP + NAD+ <=> ADP + NADP+ (R00104, EC 2.7.1.23). Catalysed by NAD+ kinase: Nadk2 (105689680), 105692687.
  NAD+ => Nicotinamide. NAD+ + Histone N6-acetyl-L-lysine + H2O <=> Nicotinamide + Histone-L-lysine + O-Acetyl-ADP-ribose + H+ (R10633, EC 2.3.1.286). Catalysed by NAD-dependent protein deacetylase sirtuin 1: Sirt1 (105690619); NAD-dependent protein deacetylase sirtuin 2: Sirt2 (105691197); NAD-dependent protein deacetylase/lipoamidase sirtuin 4: Sirt4 (105683793); NAD-dependent protein deacetylase sirtuin 5: 105684300; NAD-dependent protein deacetylase sirtuin 6: Sirt6 (105689401); NAD-dependent protein deacetylase sirtuin 7: Sirt7 (105693278).
  NAD+ => Nicotinamide. NAD+ + Protein N6-acetyl-L-lysine + H2O <=> Nicotinamide + Protein lysine + O-Acetyl-ADP-ribose + H+ (R10634, EC 2.3.1.286). Catalysed by NAD-dependent protein deacetylase sirtuin 1: Sirt1; NAD-dependent protein deacetylase sirtuin 2: Sirt2; NAD-dependent protein deacetylase/lipoamidase sirtuin 4: Sirt4; NAD-dependent protein deacetylase sirtuin 5: 105684300; NAD-dependent protein deacetylase sirtuin 6: Sirt6; NAD-dependent protein deacetylase sirtuin 7: Sirt7.
  Nicotinamide D-ribonucleotide => Nicotinamide-beta-riboside. Nicotinamide D-ribonucleotide + H2O <=> Nicotinamide-beta-riboside + Orthophosphate (R02323, EC 3.1.3.5). Catalysed by 5'-nucleotidase: Nt5b; 5'-nucleotidase: 105688946.
  Nicotinamide-beta-riboside <=> Nicotinamide. Nicotinamide-beta-riboside + Orthophosphate <=> Nicotinamide + alpha-D-Ribose 1-phosphate (R02294, EC 2.4.2.1). Catalysed by purine-nucleoside phosphorylase: 105693539.
  Nicotinamide-beta-riboside => Nicotinamide D-ribonucleotide. ATP + Nicotinamide-beta-riboside <=> ADP + Nicotinamide D-ribonucleotide (R02324, EC 2.7.1.22). Catalysed by nicotinamide/nicotinate riboside kinase: Nrk1.
